One subsystem of AGORA2 Clostridium stercorarium subsp stercorarium DSM 8532, a genome-scale metabolic model of Clostridium stercorarium subsp stercorarium DSM 8532, version 2.01: 6 reactions and 7 genes.

1. L,L-diaminopimelate aminotransferase, EC 2.6.1.83
   LL-2,6-Diaminoheptanedioate + 2-Oxoglutarate <-> L-glutamate + Water + proton + 2,3,4,5-Tetrahydrodipicolinate  (cytosol)
   Genes: CLST_RS04510

2. diaminopimelate epimerase, EC 5.1.1.7
   LL-2,6-Diaminoheptanedioate <-> meso-2,6-Diaminoheptanedioate  (cytosol)
   Genes: CLST_RS04505

3. diaminopimelate decarboxylase, EC 4.1.1.20
   meso-2,6-Diaminoheptanedioate + proton -> Carbon dioxide + L-lysine  (cytosol)
   Genes: CLST_RS09365

4. Lysine 2,3-aminomutase (EC 5.4.3.2)
   L-lysine <-> (3S)-3,6-Diaminohexanoate  (cytosol)
   Genes: CLST_RS04495 or CLST_RS07575

5. lysine decarboxylase, EC 4.1.1.18
   proton + L-lysine -> 1,5-Diaminopentane + Carbon dioxide  (cytosol)
   Genes: CLST_RS05830 or CLST_RS08455

6. L-2-Amino-6-oxopimelate conversion to 2,3,4,5-Tetrahydrodipicolinate (spontaneous)
   L-2-Amino-6-oxopimelate -> Water + proton + 2,3,4,5-Tetrahydrodipicolinate  (cytosol)

Subsystem: Lysine metabolism